Organism: Elaeis guineensis
Source: MapMan bin assignment (PLAZA 5.0)

Genes assigned to this bin (7):
p5.00_sc00035_p0168, p5.00_sc00035_p0167, p5.00_sc00005_p0286, p5.00_sc00225_p0016, p5.00_sc00064_p0084, p5.00_sc00035_p0166, p5.00_sc00035_p0169

MapMan bin: Redox homeostasis > thiol-based redox regulation > thioredoxin activities > nucleoredoxin
Identifier: 10.4.3.8
Parent bin: Redox homeostasis > thiol-based redox regulation > thioredoxin activities
